L-proline degradation into L-glutamate in Aeropyrum pernix K1

Class: Amino-acid degradation. Proteins placed by automatic annotation (unreviewed entries).

Sub-pathway: L-glutamate from L-proline
Step 2 of 2: L-glutamate gamma-semialdehyde dehydrogenase (EC 1.2.1.88). Genes: APE_0807.1 (Q9YDW2)
  L-glutamate 5-semialdehyde + NAD(+) + H2O = L-glutamate + NADH + 2 H(+) [RHEA:30235]
